A KEGG organism pathway
Organism: Limnobacter profundi (Prokaryotes > Bacteria > Betaproteobacteria > Limnobacter)
Projected from a reference pathway through KEGG orthologs, so not all of it need apply to this organism.

[Genes]
  HKT17_02405: TolC family outer membrane protein [K12340]
  sctC (HKT17_00865): type III secretion system outer membrane ring subunit SctC [K03219]
  sctJ (HKT17_00880): type III secretion inner membrane ring lipoprotein SctJ [K03222]
  sctR (HKT17_00785): type III secretion system export apparatus subunit SctR [K03226]
  sctS (HKT17_00790): type III secretion system export apparatus subunit SctS [K03227]
  HKT17_00795: hypothetical protein [K03228]
  HKT17_00800: EscU/YscU/HrcU family type III secretion system export apparatus switch protein [K03229]
  sctV (HKT17_00760): type III secretion system export apparatus subunit SctV [K03230]
  HKT17_00770: FliI/YscN family ATPase [K03224; EC 7.4.2.8]
  gspD (HKT17_14535): type II secretion system secretin GspD [K02453]
  HKT17_14490: hypothetical protein [K02452]
  gspF (HKT17_14545): type II secretion system inner membrane protein GspF [K02455]
  gspG (HKT17_14495): type II secretion system major pseudopilin GspG [K02456]
  HKT17_14500: prepilin-type N-terminal cleavage/methylation domain-containing protein [K02457]
  gspI (HKT17_14505): type II secretion system minor pseudopilin GspI [K02458]
  HKT17_14510: prepilin-type N-terminal cleavage/methylation domain-containing protein [K02459]
  gspK (HKT17_14515): type II secretion system minor pseudopilin GspK [K02460]
  HKT17_14520: hypothetical protein [K02461]
  HKT17_14525: hypothetical protein [K02462]
  gspE (HKT17_14540): type II secretion system ATPase GspE [K02454; EC 7.4.2.8]
  secD (HKT17_02475): protein translocase subunit SecD [K03072]
  secF (HKT17_02480): protein translocase subunit SecF [K03074]
  secE (HKT17_01735): preprotein translocase subunit SecE [K03073]
  secG (HKT17_05840): preprotein translocase subunit SecG [K03075]
  secY (HKT17_01900): preprotein translocase subunit SecY [K03076]
  yajC (HKT17_02470): preprotein translocase subunit YajC [K03210]
  yidC (HKT17_15465): membrane protein insertase YidC [K03217]
  secA (HKT17_12900): preprotein translocase subunit SecA [K03070; EC 7.4.2.8]
  ftsY (HKT17_13820): signal recognition particle-docking protein FtsY [K03110]
  secB (HKT17_14440): protein-export chaperone SecB [K03071]
  ffh (HKT17_12800): signal recognition particle protein [K03106; EC 3.6.5.4]
  tatA (HKT17_13510): Sec-independent protein translocase subunit TatA [K03116]
  tatB (HKT17_13505): Sec-independent protein translocase subunit TatB [K03117]
  tatC (HKT17_13500): twin-arginine translocase subunit TatC [K03118]
  tssI (HKT17_01210): type VI secretion system tip protein VgrG [K11904]
  HKT17_12770: type VI secretion system tube protein Hcp [K11903]
  HKT17_14715: type VI secretion system tube protein Hcp [K11903]
  HKT17_14720: type VI secretion system tube protein Hcp [K11903]
  tssM (HKT17_01190): type VI secretion system membrane subunit TssM [K11891]
  tssL (HKT17_01195): type VI secretion system protein TssL [K11892]
  tssH (HKT17_14695): type VI secretion system ATPase TssH [K11907]

This pathway is Bacterial secretion system - Limnobacter profundi.
KEGG pathway limn03070
Class: Environmental Information Processing > Membrane transport
